A KEGG organism pathway
Organism: Protaetiibacter larvae (Prokaryotes > Bacteria > Actinomycetota > Protaetiibacter)
Genes are placed on KEGG's reference pathway by orthology. The organism may not use every step.

Reactions
- L-Leucine <=> 4-Methyl-2-oxopentanoate. L-Leucine + 2-Oxoglutarate <=> 4-Methyl-2-oxopentanoate + L-Glutamate (R01090, EC 2.6.1.42). Catalysed by branched-chain amino acid aminotransferase: FLP23_12125.
- 4-Methyl-2-oxopentanoate + Thiamin diphosphate => 3-Methyl-1-hydroxybutyl-ThPP. 4-Methyl-2-oxopentanoate + Thiamin diphosphate <=> 3-Methyl-1-hydroxybutyl-ThPP + CO2 (R07601, EC 1.2.4.4). Catalysed by 2-oxoisovalerate dehydrogenase E1 component subunit alpha: FLP23_02700; 2-oxoisovalerate dehydrogenase E1 component subunit beta: FLP23_02695.
- 3-Methyl-1-hydroxybutyl-ThPP + Enzyme N6-(lipoyl)lysine <=> [Dihydrolipoyllysine-residue (2-methylpropanoyl)transferase] S-(3-methylbutanoyl)dihydrolipoyllysine + Thiamin diphosphate (R07602, EC 1.2.4.4). Catalysed by 2-oxoisovalerate dehydrogenase E1 component subunit alpha: FLP23_02700; 2-oxoisovalerate dehydrogenase E1 component subunit beta: FLP23_02695.
- [Dihydrolipoyllysine-residue (2-methylpropanoyl)transferase] S-(3-methylbutanoyl)dihydrolipoyllysine => 3-Methylbutanoyl-CoA + Enzyme N6-(dihydrolipoyl)lysine. 3-Methylbutanoyl-CoA + Enzyme N6-(dihydrolipoyl)lysine <=> CoA + [Dihydrolipoyllysine-residue (2-methylpropanoyl)transferase] S-(3-methylbutanoyl)dihydrolipoyllysine (R04097, EC 2.3.1.168). Catalysed by 2-oxoisovalerate dehydrogenase E2 component (dihydrolipoyl transacylase): FLP23_02690.
- Enzyme N6-(dihydrolipoyl)lysine => Enzyme N6-(lipoyl)lysine. Enzyme N6-(dihydrolipoyl)lysine + NAD+ <=> Enzyme N6-(lipoyl)lysine + NADH + H+ (R07618, EC 1.8.1.4). Catalysed by dihydrolipoyl dehydrogenase: lpdA (FLP23_09340).
- Propanoyl-CoA => (S)-Methylmalonyl-CoA. ATP + Propanoyl-CoA + HCO3- <=> ADP + Orthophosphate + (S)-Methylmalonyl-CoA (R01859, EC 6.4.1.3). Catalysed by acetyl-CoA/propionyl-CoA/long-chain acyl-CoA carboxylase, biotin carboxylase, biotin carboxyl carrier protein: FLP23_00585; propionyl-CoA/long-chain acyl-CoA carboxylase carboxyl transferase subunit: FLP23_00550.
- (S)-Methylmalonyl-CoA <=> (R)-Methylmalonyl-CoA. (R)-Methylmalonyl-CoA <=> (S)-Methylmalonyl-CoA (R02765, EC 5.1.99.1). Catalysed by methylmalonyl-CoA/ethylmalonyl-CoA epimerase: FLP23_04925, FLP23_05430.
- 3-Methyl-2-oxobutanoic acid + Thiamin diphosphate => 2-Methyl-1-hydroxypropyl-ThPP. 3-Methyl-2-oxobutanoic acid + Thiamin diphosphate <=> 2-Methyl-1-hydroxypropyl-ThPP + CO2 (R07599, EC 1.2.4.4). Catalysed by 2-oxoisovalerate dehydrogenase E1 component subunit alpha: FLP23_02700; 2-oxoisovalerate dehydrogenase E1 component subunit beta: FLP23_02695.
- 2-Methyl-1-hydroxypropyl-ThPP + Enzyme N6-(lipoyl)lysine <=> [Dihydrolipoyllysine-residue (2-methylpropanoyl)transferase] S-(2-methylpropanoyl)dihydrolipoyllysine + Thiamin diphosphate (R07600, EC 1.2.4.4). Catalysed by 2-oxoisovalerate dehydrogenase E1 component subunit alpha: FLP23_02700; 2-oxoisovalerate dehydrogenase E1 component subunit beta: FLP23_02695.
- (S)-3-Methyl-2-oxopentanoic acid + Thiamin diphosphate => 2-Methyl-1-hydroxybutyl-ThPP. (S)-3-Methyl-2-oxopentanoic acid + Thiamin diphosphate <=> 2-Methyl-1-hydroxybutyl-ThPP + CO2 (R07603, EC 1.2.4.4). Catalysed by 2-oxoisovalerate dehydrogenase E1 component subunit alpha: FLP23_02700; 2-oxoisovalerate dehydrogenase E1 component subunit beta: FLP23_02695.
- Enzyme N6-(lipoyl)lysine + 2-Methyl-1-hydroxybutyl-ThPP => [Dihydrolipoyllysine-residue (2-methylpropanoyl)transferase] S-(2-methylbutanoyl)dihydrolipoyllysine + Thiamin diphosphate. 2-Methyl-1-hydroxybutyl-ThPP + Enzyme N6-(lipoyl)lysine <=> [Dihydrolipoyllysine-residue (2-methylpropanoyl)transferase] S-(2-methylbutanoyl)dihydrolipoyllysine + Thiamin diphosphate (R07604, EC 1.2.4.4). Catalysed by 2-oxoisovalerate dehydrogenase E1 component subunit alpha: FLP23_02700; 2-oxoisovalerate dehydrogenase E1 component subunit beta: FLP23_02695.
- [Dihydrolipoyllysine-residue (2-methylpropanoyl)transferase] S-(2-methylbutanoyl)dihydrolipoyllysine => (S)-2-Methylbutanoyl-CoA + Enzyme N6-(dihydrolipoyl)lysine. (S)-2-Methylbutanoyl-CoA + Enzyme N6-(dihydrolipoyl)lysine <=> CoA + [Dihydrolipoyllysine-residue (2-methylpropanoyl)transferase] S-(2-methylbutanoyl)dihydrolipoyllysine (R03174, EC 2.3.1.168). Catalysed by 2-oxoisovalerate dehydrogenase E2 component (dihydrolipoyl transacylase): FLP23_02690.
- (2S,3S)-3-Hydroxy-2-methylbutanoyl-CoA <=> 2-Methylacetoacetyl-CoA. (2S,3S)-3-Hydroxy-2-methylbutanoyl-CoA + NAD+ <=> 2-Methylacetoacetyl-CoA + NADH + H+ (R04203, EC 1.1.1.35). Catalysed by 3-hydroxyacyl-CoA dehydrogenase: FLP23_11410.
- 2-Methylacetoacetyl-CoA => Propanoyl-CoA + Acetyl-CoA. Propanoyl-CoA + Acetyl-CoA <=> CoA + 2-Methylacetoacetyl-CoA (R00927, EC 2.3.1.16). Catalysed by acetyl-CoA acyltransferase: FLP23_09210.
- Acetyl-CoA <=> Acetoacetyl-CoA. 2 Acetyl-CoA <=> CoA + Acetoacetyl-CoA (R00238, EC 2.3.1.16). Catalysed by acetyl-CoA acyltransferase: FLP23_09210.
- [Dihydrolipoyllysine-residue (2-methylpropanoyl)transferase] S-(2-methylpropanoyl)dihydrolipoyllysine => 2-Methylpropanoyl-CoA + Enzyme N6-(dihydrolipoyl)lysine. 2-Methylpropanoyl-CoA + Enzyme N6-(dihydrolipoyl)lysine <=> CoA + [Dihydrolipoyllysine-residue (2-methylpropanoyl)transferase] S-(2-methylpropanoyl)dihydrolipoyllysine (R02662, EC 2.3.1.168). Catalysed by 2-oxoisovalerate dehydrogenase E2 component (dihydrolipoyl transacylase): FLP23_02690.
- (S)-3-Hydroxyisobutyrate <=> (S)-Methylmalonate semialdehyde. (S)-3-Hydroxyisobutyrate + NAD+ <=> (S)-Methylmalonate semialdehyde + NADH + H+ (R05066, EC 1.1.1.31). Catalysed by 3-hydroxyisobutyrate dehydrogenase: FLP23_11825.
- (S)-Methylmalonate semialdehyde => Methylmalonate. (S)-Methylmalonate semialdehyde + NAD+ + H2O <=> Methylmalonate + NADH + H+ (R03869, EC 1.2.1.3). Catalysed by aldehyde dehydrogenase (NAD+): FLP23_10005.
- L-Valine <=> 3-Methyl-2-oxobutanoic acid. L-Valine + 2-Oxoglutarate <=> 3-Methyl-2-oxobutanoic acid + L-Glutamate (R01214, EC 2.6.1.42). Catalysed by branched-chain amino acid aminotransferase: FLP23_12125.
- 2-Methyl-3-oxopropanoate => Propanoyl-CoA. 2-Methyl-3-oxopropanoate + CoA + NAD+ <=> Propanoyl-CoA + CO2 + NADH + H+ (R00922, EC 1.2.1.27). Catalysed by malonate-semialdehyde dehydrogenase (acetylating) / methylmalonate-semialdehyde dehydrogenase: FLP23_05970.
- L-Isoleucine <=> (S)-3-Methyl-2-oxopentanoic acid. L-Isoleucine + 2-Oxoglutarate <=> (S)-3-Methyl-2-oxopentanoic acid + L-Glutamate (R02199, EC 2.6.1.42). Catalysed by branched-chain amino acid aminotransferase: FLP23_12125.
- L-3-Aminoisobutanoate <=> (S)-Methylmalonate semialdehyde. L-3-Aminoisobutanoate + 2-Oxoglutarate <=> (S)-Methylmalonate semialdehyde + L-Glutamate (R04188, EC 2.6.1.22). Catalysed by 4-aminobutyrate aminotransferase / (S)-3-amino-2-methylpropionate transaminase / 5-aminovalerate transaminase: FLP23_10180, gabT (FLP23_10195).

This pathway is Valine, leucine and isoleucine degradation - Protaetiibacter larvae.
KEGG pathway lyk00280
Class: Metabolism > Amino acid metabolism
